# Cellular respiration > tricarboxylic acid cycle

Organism: Vanilla planifolia
Source: MapMan bin assignment (PLAZA 5.0)

Cellular respiration > tricarboxylic acid cycle > citrate synthase (2):
HPP92_022742, HPP92_022773

Cellular respiration > tricarboxylic acid cycle > aconitase (6):
HPP92_021071, HPP92_021009, HPP92_021073, HPP92_027631, HPP92_014528, HPP92_021008

Cellular respiration > tricarboxylic acid cycle > isocitrate dehydrogenase heterodimer (2):
- HPP92_005660
- HPP92_020251

Cellular respiration > tricarboxylic acid cycle > 2-oxoglutarate dehydrogenase complex (8):
- HPP92_014317
- HPP92_015251
- HPP92_014316
- HPP92_000332
- HPP92_018273
- HPP92_003186
- HPP92_028065
- HPP92_006234

Cellular respiration > tricarboxylic acid cycle > succinyl-CoA ligase heterodimer (2):
HPP92_008549, HPP92_020368

Cellular respiration > tricarboxylic acid cycle > succinate dehydrogenase complex (15):
HPP92_000816 HPP92_002034 HPP92_004941 HPP92_006440 HPP92_007222 HPP92_012323 HPP92_012394 HPP92_014066 HPP92_016812 HPP92_017066 HPP92_017347 HPP92_017609 HPP92_017680 HPP92_017748 HPP92_020021

Cellular respiration > tricarboxylic acid cycle > fumarase (1):
HPP92_013736

Cellular respiration > tricarboxylic acid cycle > mitochondrial NAD-dependent malate dehydrogenase (1):
- HPP92_004046

Cellular respiration > tricarboxylic acid cycle > mitochondrial NAD-dependent malic enzyme (1):
- HPP92_025667

Identifier: 2.3
Parent bin: Cellular respiration
Child terms with annotated genes: Cellular respiration > tricarboxylic acid cycle > citrate synthase (2); Cellular respiration > tricarboxylic acid cycle > aconitase (6); Cellular respiration > tricarboxylic acid cycle > isocitrate dehydrogenase heterodimer (2); Cellular respiration > tricarboxylic acid cycle > 2-oxoglutarate dehydrogenase complex (8); Cellular respiration > tricarboxylic acid cycle > succinyl-CoA ligase heterodimer (2); Cellular respiration > tricarboxylic acid cycle > succinate dehydrogenase complex (15); Cellular respiration > tricarboxylic acid cycle > fumarase (1); Cellular respiration > tricarboxylic acid cycle > mitochondrial NAD-dependent malate dehydrogenase (1); Cellular respiration > tricarboxylic acid cycle > mitochondrial NAD-dependent malic enzyme (1)
